L-ornithine biosynthesis II in Chlorella ohadii
Subsystem of Chlorella Ohadii GEM (fayazsoleymani/c_ohadii_GEM), a genome-scale metabolic model of Chlorella ohadii. It holds 3 reactions and 3 genes.

- ATP + L-glutamate → gamma-L-glutamyl 5-phosphate + ADP in the cytoplasm. glutamate 5-kinase;gamma-glutamyl kinase (EC 2.7.2.11), encoded by KAI7837257.1 and KAI7845040.1.
- gamma-L-glutamyl 5-phosphate + NADPH + H+ → L-glutamate-5-semialdehyde + NADP+ + phosphate in the cytoplasm. glutamate-5-semialdehyde dehydrogenase;gamma-glutamyl phosphate reductase (EC 1.2.1.41), encoded by KAI7837257.1.
- L-glutamate-5-semialdehyde + L-glutamate → 2-oxoglutarate + L-ornithine in the cytoplasm. ornithine aminotransferase;ornithine delta-transaminase;ornithine delta-aminotransferase;ornithine-delta-aminotransferase (EC 2.6.1.13), encoded by KAI7836476.1.